Organism: Arenibacter echinorum. Proteins placed by automatic annotation (unreviewed entries).

Sub-pathway: D-xylulose 5-phosphate from L-arabinose (bacterial route)
Step 2 of 3: ribulokinase (EC 2.7.1.16). Genes: LV92_02549 (A0A327R684)
  L-ribulose + ATP = L-ribulose 5-phosphate + ADP + H(+) [RHEA:22072]

Pathway: L-arabinose degradation via L-ribulose (carbohydrate degradation) in Arenibacter echinorum.
